Organism: Mus musculus
Source: Rat Genome Database disease ontology annotations
Evidence codes: ISO sequence orthology

Genes annotated directly (1):
- Lars2 (leucyl-tRNA synthetase, mitochondrial): ISO from OMIM; ISO from ClinVar PMID:24033266

Disease: HYDROPS, LACTIC ACIDOSIS, AND SIDEROBLASTIC ANEMIA
Identifier: DOID:9002027
Synonyms: HLASA; HYDROPS-LACTIC ACIDOSIS-SIDEROBLASTIC ANEMIA-MULTISYSTEMIC FAILURE SYNDROME
Parent terms: is a sideroblastic anemia; is a Congenital Infantile Lactic Acidosis; is a Hydrops Fetalis
